Protein processing in endoplasmic reticulum - Pseudanabaenococcus habilitatus
KEGG pathway synp04141
Organism: Pseudanabaenococcus habilitatus (Prokaryotes > Bacteria > Cyanobacteriota > Pseudanabaenococcus)
Derived from the reference map by orthology, which does not show that the pathway is active here.
Class: Genetic Information Processing > Folding, sorting and degradation

The endoplasmic reticulum (ER) is a subcellular organelle where proteins are folded with the help of lumenal chaperones. Newly synthesized peptides enter the ER via the sec61 pore and are glycosylated. Correctly folded proteins are packaged into transport vesicles that shuttle them to the Golgi complex. Misfolded proteins are retained within the ER lumen in complex with molecular chaperones. Proteins that are terminally misfolded bind to BiP and are directed toward degradation through the proteasome in a process called ER-associated degradation (ERAD). Accumulation of misfolded proteins in the ER causes ER stress and activates a signaling pathway called the unfolded protein response (UPR). In certain severe situations, however, the protective mechanisms activated by the UPR are not sufficient to restore normal ER function and cells die by apoptosis.

Genes:
Syn7502_01197: molecular chaperone of HSP90 family [K04079]
Syn7502_02100: molecular chaperone (small heat shock protein) [K13993]
